Starch and sucrose metabolism - Advenella alkanexedens
KEGG pathway aaln00500
Organism: Advenella alkanexedens (Prokaryotes > Bacteria > Betaproteobacteria > Advenella)
Projected from a reference pathway through KEGG orthologs, so not all of it need apply to this organism.
Class: Metabolism > Carbohydrate metabolism

Reactions:
  D-Glucose 1-phosphate => UDP-glucose. UTP + D-Glucose 1-phosphate <=> Diphosphate + UDP-glucose (R00289, EC 2.7.7.9). Catalysed by UTP--glucose-1-phosphate uridylyltransferase: galU (Q3V95_12175).
  D-Glucose 1-phosphate <=> D-Glucose 6-phosphate (R08639, EC 5.4.2.2). Catalysed by phosphomannomutase / phosphoglucomutase: Q3V95_04275.
  D-Glucose 6-phosphate <=> D-Fructose 6-phosphate (R00771, EC 5.3.1.9). Catalysed by glucose-6-phosphate isomerase: pgi (Q3V95_12185).
